Organism: Vallitalea pronyensis. Proteins placed by automatic annotation (unreviewed entries).

Sub-pathway: malonyl-CoA from acetyl-CoA
Step 1 of 1: biotin carboxylase (EC 6.3.4.14). Genes: HZI73_01245 (A0A8J8MGP8)
  N(6)-biotinyl-L-lysyl-[protein] + hydrogencarbonate + ATP = N(6)-carboxybiotinyl-L-lysyl-[protein] + ADP + phosphate + H(+) [RHEA:13501]
Step 1 of 1: acetyl-CoA carboxytransferase (EC 2.1.3.15). Genes: accD (HZI73_01240, A0A8J8MFU0), accA (HZI73_01235, A0A8J8SJD8)
  N(6)-carboxybiotinyl-L-lysyl-[protein] + acetyl-CoA = N(6)-biotinyl-L-lysyl-[protein] + malonyl-CoA [RHEA:54728]

Pathway: malonyl-CoA biosynthesis (lipid metabolism) in Vallitalea pronyensis.
